1-deoxy-D-xylulose 5-phosphate biosynthesis in Pelistega europaea

Class: Metabolic intermediate biosynthesis. Proteins placed by automatic annotation (unreviewed entries).

Sub-pathway: 1-deoxy-D-xylulose 5-phosphate from D-glyceraldehyde 3-phosphate and pyruvate
Step 1 of 1: 1-deoxy-D-xylulose-5-phosphate synthase (EC 2.2.1.7). Genes: dxs (HKX40_06605, A0A7Y4LA96)
  D-glyceraldehyde 3-phosphate + pyruvate + H(+) = 1-deoxy-D-xylulose 5-phosphate + CO2 [RHEA:12605]
